Organism: Microlunatus soli. Proteins placed by automatic annotation (unreviewed entries).

Sub-pathway: L-homoserine from L-aspartate
Step 1 of 3: aspartate kinase (EC 2.7.2.4). Genes: SAMN04489812_2244 (A0A1H1T3Z9)
  L-aspartate + ATP = 4-phospho-L-aspartate + ADP [RHEA:23776]
Step 2 of 3: aspartate-semialdehyde dehydrogenase (EC 1.2.1.11). Genes: asd (SAMN04489812_1974, A0A1H1SDH8)
  L-aspartate 4-semialdehyde + phosphate + NADP(+) = 4-phospho-L-aspartate + NADPH + H(+) [RHEA:24284]
Step 3 of 3: homoserine dehydrogenase (EC 1.1.1.3). Genes: SAMN04489812_5433 (A0A1H1ZT02)
  L-homoserine + NAD(+) = L-aspartate 4-semialdehyde + NADH + H(+) [RHEA:15757]
  L-homoserine + NADP(+) = L-aspartate 4-semialdehyde + NADPH + H(+) [RHEA:15761]

Sub-pathway: L-methionine from L-homocysteine (MetH route)
Step 1 of 1: methionine synthase (EC 2.1.1.13). Genes: SAMN04489812_5958 (A0A1H2AHZ6)
  (6S)-5-methyl-5,6,7,8-tetrahydrofolate + L-homocysteine = (6S)-5,6,7,8-tetrahydrofolate + L-methionine [RHEA:11172]

Sub-pathway: O-acetyl-L-homoserine from L-homoserine
Step 1 of 1: homoserine O-acetyltransferase (EC 2.3.1.31). Genes: metXA (SAMN04489812_3847, A0A1H1WXH1)
  L-homoserine + acetyl-CoA = O-acetyl-L-homoserine + CoA [RHEA:13701]

Pathway: L-methionine biosynthesis via de novo pathway (amino-acid biosynthesis) in Microlunatus soli.
